One subsystem of EMBL GEMs Sporosarcina koreensis S K12, a genome-scale metabolic model of Sporosarcina koreensis S K12: 15 reactions and 1 gene.
The model file names no subsystems; reactions are grouped by the subsystem or pathway that their identifiers have in BiGG, VMH, KEGG or MetaCyc, so a group may be only a fragment of its pathway.

1. 3-methylbutanoic acid transport via diffusion (extracellular to periplasm)
   3-Methylbutanoic acid [extracellular space] <=> 3-Methylbutanoic acid [periplasm]
   Genes: WP_040285845.1

2. 4-hydroxybenzaldehyde transport via diffusion (extracellular to periplasm)
   4-Hydroxybenzaldehyde [extracellular space] <=> 4-Hydroxybenzaldehyde [periplasm]
   Genes: WP_040285845.1

3. 4-Hydroxybenzoate transport (extracellular)
   4-Hydroxybenzoate [extracellular space] <=> 4-Hydroxybenzoate [periplasm]
   Genes: WP_040285845.1

4. Adenosine transport via diffusion (extracellular to periplasm)
   Adenosine [extracellular space] <=> Adenosine [periplasm]

5. Butanol transport via diffusion (extracellular to periplasm)
   Butanol [extracellular space] <=> Butanol [periplasm]
   Genes: WP_040285845.1

6. Benzaldehyde transport via diffusion (Extra-organism to periplasm)
   Benzaldehyde [periplasm] <=> Benzaldehyde [extracellular space]
   Genes: WP_040285845.1

7. Benzoate transport via diffusion (extracellular to periplasm)
   Benzoate [extracellular space] <=> Benzoate [periplasm]
   Genes: WP_040285845.1

8. Guanine transport via diffusion (extracellular to periplasm)
   Guanine [extracellular space] <=> Guanine [periplasm]
   Genes: WP_040285845.1

9. Hexadecanoate transport via facilitated irreversible diffusion (extracellular to periplasm)
   Hexadecanoate (n-C16:0) [extracellular space] => Hexadecanoate (n-C16:0) [periplasm]

10. 4-hydroxyphenylacetate transport via diffusion (extracellular to periplasm)
   4-Hydroxyphenylacetate [extracellular space] <=> 4-Hydroxyphenylacetate [periplasm]

11. Protoheme transport irreversible out via diffusion (periplasm to extracellular)
   Protoheme [periplasm] => Protoheme [extracellular space]

12. Salmochelin S4 Fe III transport via ton system extracellular
   H+ [periplasm] + Salmochelin-S4-Fe-III [extracellular space] => H+ [cytosol] + Salmochelin-S4-Fe-III [periplasm]

13. Toluene  outer membrane porin transport
   Toluene [extracellular space] <=> Toluene [periplasm]
   Genes: WP_040285845.1

14. Tetradecanoate transport via facilitated irreversible diffusion (extracellular to periplasm)
   Tetradecanoate (n-C14:0) [extracellular space] => Tetradecanoate (n-C14:0) [periplasm]

15. Uridine transport via diffusion (extracellular to periplasm)
   Uridine [extracellular space] <=> Uridine [periplasm]

Subsystem: Transport, Outer Membrane